Organism: Pandoraea oxalativorans. Proteins placed by automatic annotation (unreviewed entries).

Member: 6-carboxytetrahydropterin synthase (EC 4.1.2.50). Genes: MB84_05280 (A0A0E3U5Y2), MB84_06405 (A0A0E3U9H1)
  7,8-dihydroneopterin 3'-triphosphate + H2O = 6-carboxy-5,6,7,8-tetrahydropterin + triphosphate + acetaldehyde + 2 H(+) [RHEA:27966]
Member: 7-carboxy-7-deazaguanine synthase (EC 4.3.99.3). Genes: queE (MB84_05275, A0A0E3YB47)
  6-carboxy-5,6,7,8-tetrahydropterin + H(+) = 7-carboxy-7-carbaguanine + NH4(+) [RHEA:27974]
Member: 7-cyano-7-deazaguanine synthase (EC 6.3.4.20). Genes: queC (MB84_05270, A0A0E3Y9E0)
  7-carboxy-7-carbaguanine + NH4(+) + 2 ATP = 7-cyano-7-carbaguanine + 2 AMP + 2 diphosphate + 2 H(+) [RHEA:27982]

Pathway: 7-cyano-7-deazaguanine biosynthesis (purine metabolism) in Pandoraea oxalativorans.
